Hormone signaling, transport, and metabolism

Organism: Setaria italica
Source: Plant Reactome R-SIT-2744341

Inferred computationally, by protein orthology, from the curated rice pathway; names of forms and residue numbers follow that pathway's proteins.

Part of: Metabolism and regulation
Child pathways:
- Strigolactone biosynthesis (followed by: Strigolactone signaling)
- Strigolactone signaling
- IAA biosynthesis I
- IAA biosynthesis II
- IAA biosynthesis VI (via indole-3-acetamide)
- Brassinosteroid biosynthesis II
- Cytokinins 7-N-glucoside biosynthesis
- Cytokinins 9-N-glucoside biosynthesis
- Cytokinins-O-glucoside biosynthesis
- Jasmonic acid biosynthesis
- Jasmonic acid signaling
- GA12 biosynthesis
- Gibberellin biosynthesis I (non C-3, non C-13 hydroxylation)
- Gibberellin biosynthesis II (early C-3 hydroxylation)
- Gibberellin biosynthesis III (early C-13 hydroxylation)
- ABA biosynthesis and mediated signaling
- Abscisic acid homeostasis
- Ethylene biosynthesis and signaling
- Brassinosteroid signaling
- Gibberellin signaling
- Salicylic acid signaling
- Auxin signalling
- Auxin transport

Members (sub-pathways included) (305): LOC101752664, LOC101752668, LOC101752791, LOC101752819, LOC101752902, LOC101753107, LOC101753110, LOC101753136, LOC101753493, LOC101753515, LOC101753732, LOC101753735, LOC101753746, LOC101754121, LOC101754199, LOC101754220, LOC101754239, LOC101754344, LOC101754625, LOC101754634, LOC101754653, LOC101754662, LOC101754702, LOC101754782, LOC101755052, LOC101755113, LOC101755280, LOC101755384, LOC101755570, LOC101755908, LOC101756002, LOC101756021, LOC101756106, LOC101756196, LOC101756248, LOC101756368, LOC101756412, LOC101756487, LOC101756508, LOC101756513, LOC101756524, LOC101756624, LOC101756773, LOC101756802, LOC101757222, LOC101757257, LOC101757313, LOC101757363, LOC101757375, LOC101757538, LOC101757665, LOC101757726, LOC101757779, LOC101757803, LOC101757867, LOC101758084, LOC101758233, LOC101758308, LOC101758356, LOC101758445, LOC101758484, LOC101758573, LOC101758683, LOC101759352, LOC101759375, LOC101759620, LOC101759724, LOC101759757, LOC101759759, LOC101759895, LOC101760336, LOC101760787, LOC101760884, LOC101761171, LOC101761534, LOC101761706, LOC101762003, LOC101762186, LOC101762209, LOC101762464, LOC101762644, LOC101762648, LOC101762976, LOC101763102, LOC101763152, LOC101763183, LOC101763277, LOC101763284, LOC101763561, LOC101763779, LOC101763863, LOC101763948, LOC101764126, LOC101764191, LOC101764208, LOC101764227, LOC101764321, LOC101764400, LOC101764836, LOC101764969, LOC101765018, LOC101765061, LOC101765177, LOC101765464, LOC101765679, LOC101765799, LOC101766228, LOC101766246, LOC101766475, LOC101766944, LOC101766965, LOC101766978, LOC101767047, LOC101767363, LOC101767759, LOC101767811, LOC101768158, LOC101768423, LOC101768564, LOC101768804, LOC101768925, LOC101768927, LOC101768975, LOC101769449, LOC101769572, LOC101769686, LOC101769861, LOC101769883, LOC101770000, LOC101770198, LOC101770285, LOC101770354, LOC101770528, LOC101770620, LOC101770668, LOC101770692, LOC101770805, LOC101770977, LOC101770993, LOC101771047, LOC101771161, LOC101771204, LOC101771249, LOC101771327, LOC101771394, LOC101771569, LOC101771724, LOC101771904, LOC101772001, LOC101772084, LOC101772308, LOC101772546, LOC101772620, LOC101772654, LOC101773024, LOC101773098, LOC101773247, LOC101773408, LOC101773463, LOC101773755, LOC101773844, LOC101774024, LOC101774073, LOC101774165, LOC101774212, LOC101774314, LOC101774420, LOC101774753, LOC101774981, LOC101775008, LOC101775009, LOC101775022, LOC101775055, LOC101775440, LOC101775649, LOC101775672, LOC101775698, LOC101775826, LOC101776042, LOC101776079, LOC101776206, LOC101776224, LOC101776610, LOC101776649, LOC101776753, LOC101776797, LOC101776824, LOC101776885, LOC101777785, LOC101777808, LOC101777849, LOC101777924, LOC101778008, LOC101778020, LOC101778027, LOC101778237, LOC101778576, LOC101778676, LOC101778772, LOC101778945, LOC101778990, LOC101779125, LOC101779297, LOC101779708, LOC101779827, LOC101779853, LOC101779977, LOC101780010, LOC101780140, LOC101780335, LOC101780536, LOC101780587, LOC101780683, LOC101780727, LOC101780736, LOC101780742, LOC101780784, LOC101780819, LOC101780840, LOC101781038, LOC101781042, LOC101781339, LOC101781477, LOC101781542, LOC101781693, LOC101781735, LOC101781761, LOC101782105, LOC101782350, LOC101782360, LOC101782451, LOC101782457, LOC101782717, LOC101782762, LOC101782847, LOC101782890, LOC101783126, LOC101783176, LOC101783298, LOC101783311, LOC101783324, LOC101783343, LOC101783358, LOC101783481, LOC101783509, LOC101783519, LOC101783533, LOC101783804, LOC101784015, LOC101784027, LOC101784034, LOC101784066, LOC101784124, LOC101784200, LOC101784240, LOC101784320, LOC101784383, LOC101784514, LOC101784577, LOC101784585, LOC101784691, LOC101784740, LOC101784814, LOC101784878, LOC101785081, LOC101785097, LOC101785305, LOC101785366, LOC101785631, LOC101785710, LOC101785721, LOC101785731, LOC101785828, LOC101785893, LOC101786114, LOC101786400, LOC101786418, LOC101786423, LOC101786532, LOC101786544, LOC101786550, LOC101786587, LOC101786693, LOC101786707, LOC101786778, LOC101786841, LOC106804111, SETIT_000693mg, SETIT_004014mg, SETIT_004598mg, SETIT_0047952mg, SETIT_013647mg, SETIT_014861mg, SETIT_018895mg, SETIT_026805mg, SETIT_028951mg, SETIT_0299732mg, SETIT_030692mg, SETIT_032090mg, SETIT_035186mg, SETIT_035392mg, SETIT_036946mg, SETIT_039249mg, SETIT_039973mg, SETIT_040281mg